Tetrapyrrole biosynthesis I

Organism: Pinus taeda
Source: Plant Reactome R-PTA-4827054; GO: tetrapyrrole biosynthetic process (GO:0033014)

Inferred computationally, by protein orthology, from the curated rice pathway; names of forms and residue numbers follow that pathway's proteins.

Part of: Cofactor biosyntheses

Steps in order:

Step 1. glutamate-1-semialdehyde 2,1-aminomutase
glutamate-1-semialdehyde -> 5-amino-levulinate
Location: plastid stroma
Enzyme or catalyst: PITA_000025670-RA, glutamate-1-semialdehyde 2,1-aminomutase activity (EC 5.4.3.8)
Where:
  glutamate-1-semialdehyde = (S)-4-amino-5-oxopentanoic acid
  5-amino-levulinate = 5-ammoniolevulinate
Next: step 2

Step 2. porphobilinogen synthase
2 5-amino-levulinate -> PBG + 2 H2O
Location: plastid stroma
Enzyme or catalyst: Homologues of porphobilinogen synthase (LOC_OS06G49110.1), porphobilinogen synthase activity (EC 4.2.1.24)
Where:
  PBG = porphobilinogen(1-)
  Homologues of porphobilinogen synthase (LOC_OS06G49110.1) = any of PITA_000000612-RA, PITA_000051157-RA
Next: step 3

Step 3. hydroxymethylbilane synthase
4 PBG + H2O -> 4 NH3 + HMBL
Location: plastid stroma
Enzyme or catalyst: PITA_000014147-RA, hydroxymethylbilane synthase activity (EC 2.5.1.61)
Where:
  HMBL = preuroporphyrinogen(8-)

Members (4): PITA_000000612-RA, PITA_000014147-RA, PITA_000025670-RA, PITA_000051157-RA